# ECM-receptor interaction - Caretta caretta (Loggerhead turtle)
KEGG pathway ccay04512
Organism: Caretta caretta (Loggerhead turtle) (Eukaryotes > Animals > Reptiles > Testudines)
Derived from the reference map by orthology, which does not show that the pathway is active here.
Class: Environmental Information Processing > Signaling molecules and interaction

The extracellular matrix (ECM) consists of a complex mixture of structural and functional macromolecules and serves an important role in tissue and organ morphogenesis and in the maintenance of cell and tissue structure and function. Specific interactions between cells and the ECM are mediated by transmembrane molecules, mainly integrins and perhaps also proteoglycans, CD36, or other cell-surface-associated components. These interactions lead to a direct or indirect control of cellular activities such as adhesion, migration, differentiation, proliferation, and apoptosis. In addition, integrins function as mechanoreceptors and provide a force-transmitting physical link between the ECM and the cytoskeleton. Integrins are a family of glycosylated, heterodimeric transmembrane adhesion receptors that consist of noncovalently bound alpha- and beta-subunits.

Interactions and regulation (reference wiring, genes placed by orthology)
- Key: -> activation, -| inhibition, => induced expression, =| repressed expression, --- binding, -+- dissociation, ..> indirect effect, -/- lost interaction, ... state change.
- COL1A1 group (COL1A1, COL1A2, COL2A1, COL4A2, COL4A1, COL4A3, COL4A4, COL4A6, COL4A5, COL6A6, COL6A3, COL6A1, COL6A2, COL9A3, COL9A2, COL9A1, 125631019 [COL6A]) -> the complex of ITGB1 + ITGA1
- LAMC1 group (LAMC1, LAMB1, LAMA1, LAMA2, LAMA3, LAMA4, LAMB2, LAMB3, LAMB4, LAMC2, LAMC3, 125639428 [LAMB2]) -> the complex of ITGB1 + ITGA1
- COL1A1 group -> the complex of ITGA2 + ITGB1
- LAMC1 group -> the complex of ITGA2 + ITGB1
- FN1 -> the complex of ITGA8 + ITGB1
- VTN -> the complex of ITGA8 + ITGB1
- TNXB group (TNXB, TNC, TNR, TNN) -> the complex of ITGA8 + ITGB1
- the complex of NPNT + FREM2/FREM1 + FRAS1 -> the complex of ITGA8 + ITGB1
- VTN -> the complex of ITGAV + ITGB3
- FN1 -> the complex of ITGAV + ITGB3
- VWF -> the complex of ITGAV + ITGB3
- SPP1 -> the complex of ITGAV + ITGB3
- IBSP -> the complex of ITGAV + ITGB3
- DMP1 -> the complex of ITGAV + ITGB3
- COL1A1 group -> CD44
- CD44 is linked to Hyaluronic acid via Hyaluronic acid
- FN1 -> CD44
- LAMC1 group -> CD44
- COL1A1 group -> SDC1/SDC4
- FN1 -> SDC1/SDC4
- CHAD -> the complex of ITGA2 + ITGB1
- LAMC1 group -> the complex of ITGA3 + ITGB1
- RELN -> the complex of ITGA3 + ITGB1
- THBS1 group (THBS1, THBS3, COMP, THBS2, THBS4) -> the complex of ITGA3 + ITGB1
- COL1A1 group -> the complex of ITGA3 + ITGB1
- TNXB group -> the complex of ITGA9 + ITGB1
- SPP1 -> the complex of ITGA9 + ITGB1
- COL1A1 group -> the complex of ITGA9 + ITGB1
- LAMC1 group -> the complex of ITGA9 + ITGB1
- TNXB group -> the complex of ITGAV + ITGB3
- THBS1 group -> the complex of ITGAV + ITGB3
- VTN -> the complex of ITGA2B + ITGB3
- FN1 -> the complex of ITGA2B + ITGB3
- VWF -> the complex of ITGA2B + ITGB3
- THBS1 group -> the complex of ITGA2B + ITGB3
- THBS1 group -> SDC1/SDC4
- TNXB group -> SDC1/SDC4
- LAMC1 group -> SV2A/SV2C/SV2B
- FN1 -> the complex of ITGA3 + ITGB1
- FN1 -> the complex of ITGA4 + ITGB1
- SPP1 -> the complex of ITGA4 + ITGB1
- COL1A1 group -> the complex of ITGA10 + ITGB1
- COL1A1 group -> the complex of ITGA11 + ITGB1
- FN1 -> the complex of ITGAV + ITGB1
- VTN -> the complex of ITGAV + ITGB5
- IBSP -> the complex of ITGAV + ITGB5
- SPP1 -> the complex of ITGAV + ITGB5
- FN1 -> the complex of ITGB6 + ITGAV
- THBS1 group -> CD36
- VWF -> the complex of GP9 + GP1BB + 125637916 [GP1BA] + GP5
- COL1A1 group -> 125628459 [GP6]
- FN1 -> the complex of ITGA5 + ITGB1
- LAMC1 group -> the complex of ITGA6 + ITGB1
- SPP1 -> the complex of ITGAV + ITGB1
- VTN -> the complex of ITGAV + ITGB1
- TNXB group -> the complex of ITGB6 + ITGAV
- COL1A1 group -> the complex of ITGB8 + ITGAV
- FN1 -> the complex of ITGB8 + ITGAV
- LAMC1 group -> the complex of ITGB8 + ITGAV
- LAMC1 group -> DAG1
- AGRN -> DAG1
- HSPG2 -> DAG1
- THBS1 group -> CD47
- LAMC1 group -> the complex of ITGA7 + ITGB1
- FN1 -> the complex of ITGA4 + ITGB7
- VTN -> the complex of ITGB8 + ITGAV
- LAMC1 group -> the complex of ITGB4 + ITGA6
- HMMR is linked to Hyaluronic acid via Hyaluronic acid

Genes
- VWF (125623879): von Willebrand factor [K03900]
- THBS3 (125625913): thrombospondin-3 isoform X1 [K04659]
- COMP (125626944): cartilage oligomeric matrix protein [K04659]
- THBS2 (125633947): thrombospondin-2 [K04659]
- THBS4 (125636495): thrombospondin-4 [K04659]
- LAMC1 (125641177): laminin, gamma 1 [K05635]
- LAMB1 (125630409): laminin, beta 1 [K05636]
- LAMA1 (125632329): laminin, alpha 1/2 [K05637]
- LAMA2 (125634182): laminin, alpha 1/2 [K05637]
- FN1 (125644851): fibronectin isoform X1 [K05717]
- ITGB1 (125631290): integrin beta-1 isoform X1 [K05719]
- COL1A1 (125626786): collagen type I alpha [K06236]
- COL1A2 (125631441): collagen type I alpha [K06236]
- COL4A2 (125638850): collagen alpha-2(IV) chain [K06237]
- COL4A1 (125638858): collagen alpha-1(IV) chain isoform X1 [K06237]
- COL4A3 (125642575): collagen alpha-3(IV) chain [K06237]
- COL4A4 (125642576): collagen alpha-4(IV) chain isoform X1 [K06237]
- COL4A6 (125643135): collagen alpha-6(IV) chain isoform X1 [K06237]
- COL4A5 (125643229): collagen alpha-5(IV) chain isoform X1 [K06237]
- 125631019: LOW QUALITY PROTEIN: collagen alpha-4(VI) chain-like [K06238]
- COL6A6 (125631683): collagen alpha-6(VI) chain [K06238]
- COL6A3 (125644813): collagen alpha-3(VI) chain [K06238]
- COL6A1 (125644819): collagen alpha-1(VI) chain [K06238]
- COL6A2 (125644894): collagen alpha-2(VI) chain isoform X1 [K06238]
- LAMA3 (125631052): laminin, alpha 3/5 [K06240]
- LAMA4 (125634262): laminin, alpha 4 [K06241]
- 125639428: laminin, beta 2 [K06243]
- LAMB2 (125639429): laminin, beta 2 [K06243]
- LAMB3 (125625140): laminin, beta 3 [K06244]
- LAMB4 (125630407): laminin, beta 4 [K06245]
- LAMC2 (125641178): laminin, gamma 2 [K06246]
- LAMC3 (125623590): laminin, gamma 3 [K06247]
- CHAD (125621256): chondroadherin [K06248]
- RELN (125630448): reelin [K06249; EC 3.4.21.-]
- SPP1 (125635673): secreted phosphoprotein 1 [K06250]
- VTN (125624037): vitronectin [K06251]
- TNXB (125621156): tenascin [K06252]
- TNC (125623419): tenascin [K06252]
- TNR (125641098): tenascin [K06252]
- TNN (125641309): tenascin [K06252]
- IBSP (125635498): integrin binding sialoprotein [K06253]
- AGRN (125624270): agrin [K06254]
- HSPG2 (125624364): LOW QUALITY PROTEIN: basement membrane-specific heparan sulfate proteoglycan core protein [K06255]
- CD44 (125637682): CD44 antigen [K06256]
- SDC1 (125634606): syndecan 1 [K06257]
- SV2A (125625706): MFS transporter, VNT family, synaptic vesicle glycoprotein 2 [K06258]
- SV2C (125637264): MFS transporter, VNT family, synaptic vesicle glycoprotein 2 [K06258]
- SV2B (125644356): MFS transporter, VNT family, synaptic vesicle glycoprotein 2 [K06258]
- CD36 (125630481): platelet glycoprotein 4 [K06259]
- GP5 (125642754): platelet glycoprotein V [K06260]
- 125637916: platelet glycoprotein Ib alpha chain [K06261]
- GP1BB (125623174): platelet glycoprotein Ib beta chain [K06262]
- GP9 (125640703): platelet glycoprotein IX [K06263]
- 125628459: platelet glycoprotein VI [K06264]
- DAG1 (125639449): dystroglycan 1 [K06265]
- CD47 (125645359): CD47 antigen (Rh-related antigen, integrin-associated signal transducer) [K06266]
- HMMR (125641827): hyaluronan-mediated motility receptor [K06267]
- ITGA2B (125626580): LOW QUALITY PROTEIN: integrin alpha-IIb [K06476]
- ITGA1 (125637167): integrin alpha-1 [K06480]
- ITGA2 (125637166): integrin alpha-2 isoform X1 [K06481]
- ITGA3 (125626591): integrin alpha-3 isoform X1 [K06482]
- ITGA4 (125644990): LOW QUALITY PROTEIN: integrin alpha-4 [K06483]
- ITGA5 (125627538): integrin alpha-5 isoform X1 [K06484]
- ITGA6 (125644516): integrin alpha-6 isoform X1 [K06485]
- ITGAV (125644808): integrin alpha-V [K06487]
- ITGB3 (125626836): integrin beta-3 [K06493]
- ITGB4 (125621351): integrin beta-4 isoform X1 [K06525]
- ITGA7 (125627428): LOW QUALITY PROTEIN: integrin alpha-7 [K06583]
- ITGA8 (125631391): integrin alpha 8 [K06584]
- ITGA9 (125631788): integrin alpha 9 [K06585]
- ITGA10 (125625971): integrin alpha 10 [K06586]
- ITGA11 (125644032): integrin alpha 11 [K06587]
- ITGB5 (125644705): integrin beta 5 [K06588]
- ITGB6 (125645095): integrin beta-6 [K06589]
- ITGB7 (125629345): LOW QUALITY PROTEIN: integrin beta-7 [K06590]
- ITGB8 (125631511): integrin beta-8 isoform X1 [K06591]
- NPNT (125635243): nephronectin [K06824]
- COL9A3 (125622675): collagen type IX alpha [K08131]
- COL9A2 (125624630): collagen type IX alpha [K08131]
- COL9A1 (125634787): collagen type IX alpha [K08131]
- SDC4 (125622027): syndecan 4 [K16338]
- THBS1 (125638126): thrombospondin-1 [K16857]
- COL2A1 (125629333): collagen type II alpha [K19719]
- DMP1 (125635439): dentin matrix acidic phosphoprotein 1 [K23328]
- FRAS1 (125635292): extracelluar matrix protein FRAS1 [K23379]
- FREM2 (125635973): FRAS1-related extracelluar matrix protein 1/2 [K23380]
- FREM1 (125636917): FRAS1-related extracelluar matrix protein 1/2 [K23380]
